Gluconeogenesis in Methylocella tundrae

Class: Carbohydrate biosynthesis. Proteins placed by automatic annotation (unreviewed entries).

Member: glucose-6-phosphate isomerase (EC 5.3.1.9). Genes: pgi (MPC4_300040, A0A8B6M8A8)
  alpha-D-glucose 6-phosphate = beta-D-fructose 6-phosphate [RHEA:11816]
Member: triose-phosphate isomerase (EC 5.3.1.1). Genes: tpiA (MPC4_80097, A0A8B6MDD1)
  D-glyceraldehyde 3-phosphate = dihydroxyacetone phosphate [RHEA:18585]
Member: phosphoenolpyruvate carboxykinase (ATP) (EC 4.1.1.49). Genes: pckA (MPC4_50147, A0A8B6MC93)
  oxaloacetate + ATP = phosphoenolpyruvate + ADP + CO2 [RHEA:18617]
Member: pyruvate carboxylase (EC 6.4.1.1). Genes: pyc (MPC4_230019, A0A8B6M6B2)
  hydrogencarbonate + pyruvate + ATP = oxaloacetate + ADP + phosphate + H(+) [RHEA:20844]
